One subsystem of Gut microbiome atlas model msp_1157, a genome-scale metabolic model of unclassified RF39 Mollicutes (metagenomic species pangenome msp_1157): 17 reactions.
The model file names no subsystems; reactions are grouped by the subsystem or pathway that their identifiers have in BiGG, VMH, KEGG or MetaCyc, so a group may be only a fragment of its pathway.

reaction | equation | compartment | EC | gene rule | PMID
UDPglucose 4-epimerase | UDP-glucose ⇌ UDP-galactose | cytosol | 5.1.3.2 | - | -
UDP-D-galactopyranose furanomutase | UDP-galactose ⇌ UDP-D-galacto-1,4-furanose | cytosol | 5.4.99.9 | - | -
Galactosylglycerol galactohydrolase | H2O + Galactosylglycerol → Glycerol + Galactose | cytosol | 3.2.1.22 | - | -
D-Galactose:NAD+ 1-oxidoreductase | NADH + H+ + Galactose ⇌ NAD + Dulcose | cytosol | 1.1.1.21 | - | -
D-Galactose:NADP+ 1-oxidoreductase | NADPH + H+ + Galactose ⇌ NADP + Dulcose | cytosol | 1.1.1.21 | - | -
1-alpha-D-Galactosyl-myo-inositol galactohydrolase | H2O + Galactinol → Galactose + L-Inositol | cytosol | 3.2.1.22 | - | -
Epimelibiose galactohydrolase | H2O + Epimelibiose → Galactose + D-Mannose | cytosol | 3.2.1.22 | - | -
Melibiitol galactohydrolase | H2O + Melibiitol → Galactose + Sorbitol | cytosol | 3.2.1.22 | - | -
ATP:D-tagatose-6-phosphate 1-phosphotransferase | ATP + D-Tagatose 6-phosphate → ADP + D-Tagatose 1,6-biphosphate | cytosol | 2.7.1.11, 2.7.1.144, 2.7.1.145, 2.7.1.56 | - | -
ITP:D-Tagatose 6-phosphate 1-phosphotransferase | ITP + D-Tagatose 6-phosphate ⇌ IDP + D-Tagatose 1,6-biphosphate | cytosol | 2.7.1.11 | - | -
CTP:D-Tagatose 6-phosphate 1-phosphotransferase | CTP + D-Tagatose 6-phosphate → CDP + D-Tagatose 1,6-biphosphate | cytosol | 2.7.1.11 | - | -
UTP:D-Tagatose 6-phosphate 1-phosphotransferase | UTP + D-Tagatose 6-phosphate → UDP + D-Tagatose 1,6-biphosphate | cytosol | 2.7.1.11 | - | -
a-galactosidase (stachyose) | H2O + Stachyose → Galactose + Melitose | cytosol | 3.2.1.22 | - | -
Raffinose galactohydrolase | H2O + Melitose → Sucrose + Galactose | cytosol | 3.2.1.22 | - | -
alpha-D-Glucoside glucohydrolase | H2O + Sucrose → D-Glucose + D-Fructose | cytosol | 3.2.1.20, 3.2.1.26, 3.2.1.48 | - | -
rxn03838 | H2O + Manninotriose → Galactose + Melibiose | cytosol | 3.2.1.22 | - | -
alpha-D-Glucoside glucohydrolase | H2O + Melibiose → D-Glucose + Galactose | cytosol | 3.2.1.20, 3.2.1.22 | - | -

Subsystem: Galactose metabolism